Transport, Outer Membrane Porin in Pediococcus ethanolidurans DSM 22301
Subsystem of EMBL GEMs Pediococcus ethanolidurans DSM 22301, a genome-scale metabolic model of Pediococcus ethanolidurans DSM 22301. It holds 36 reactions and 1 gene.
The model file names no subsystems; reactions are grouped by the subsystem or pathway that their identifiers have in BiGG, VMH, KEGG or MetaCyc, so a group may be only a fragment of its pathway.

- 2',3'-Cyclic AMP [extracellular space] <-> 2',3'-Cyclic AMP [periplasm]. 23cAMP transport via diffusion (extracellular to periplasm), no gene assigned.
- 2',3'-Cyclic CMP [extracellular space] <-> 2',3'-Cyclic CMP [periplasm]. 23cCMP transport via diffusion (extracellular to periplasm), no gene assigned.
- 2',3'-Cyclic GMP [extracellular space] <-> 2',3'-Cyclic GMP [periplasm]. 23cGMP transport via diffusion (extracellular to periplasm), no gene assigned.
- 2',3'-Cyclic UMP [extracellular space] <-> 2',3'-Cyclic UMP [periplasm]. 23cUMP transport via diffusion (extracellular to periplasm), no gene assigned.
- L-alanine-D-glutamate-meso-2,6-diaminoheptanedioate-D-alanine [extracellular space] <-> L-alanine-D-glutamate-meso-2,6-diaminoheptanedioate-D-alanine [periplasm]. LalaDgluMdapDala (pentapeptide) transport via diffusion (extracellular to periplasm), no gene assigned.
- N-Acetylmuramate [extracellular space] -> N-Acetylmuramate [periplasm]. N-acetylmuramate transport via diffusion (extracellular to periplasm), no gene assigned.
- Adenine [extracellular space] <-> Adenine [periplasm]. Adenine transport via diffusion (extracellular to periplasm), no gene assigned.
- Aminoimidazole-riboside [extracellular space] <-> Aminoimidazole-riboside [periplasm]. Aminoimidazole riboside transport via diffusion extracellular to periplasm, no gene assigned.
- L-Alanine [extracellular space] <-> L-Alanine [periplasm]. L-alanine transport via diffusion (extracellular to periplasm), no gene assigned.
- N-Acetyl-D-glucosamine(anhydrous)N-Acetylmuramic acid [extracellular space] <-> N-Acetyl-D-glucosamine(anhydrous)N-Acetylmuramic acid [periplasm]. GlcNAc-anhMurNAc transport via diffusion (extracellular to periplasm), no gene assigned.
- L-Arginine [extracellular space] <-> L-Arginine [periplasm]. L-arginine transport via diffusion (extracellular to periplasm), no gene assigned.
- Beta-Alanine [extracellular space] <-> Beta-Alanine [periplasm]. Beta-alanine transport via diffusion (extracellular to periplasm), no gene assigned.
- Cadmium [extracellular space] <-> Cadmium [periplasm]. Cadmium (Cd+2) transport via diffusion (extracellular to periplasm), no gene assigned.
- Cellobiose [extracellular space] <-> Cellobiose [periplasm]. Cellobiose transport transport via diffusion extracellular to periplasm, encoded by WP_057806540.1.
- Cellobiose [periplasm] -> Cellobiose [cytosol]. Cellobiose transport via permease, no gene assigned.
- Chloride [extracellular space] <-> Chloride [periplasm]. Chloride (Cl-1) transport via diffusion (extracellular to periplasm), no gene assigned.
- Co2+ [extracellular space] <-> Co2+ [periplasm]. Cobalt (Co+2) transport via diffusion (extracellular to periplasm), no gene assigned.
- L-Carnitine [extracellular space] <-> L-Carnitine [periplasm]. L-carnitine transport via diffusion (extracellular to periplasm), no gene assigned.
- D Arabinose [extracellular space] <-> D Arabinose [periplasm]. D-arabinose transport via diffusion (extracellular to periplasm), encoded by WP_057806540.1.
- D-Serine [extracellular space] <-> D-Serine [periplasm]. D-serine transport via diffusion (extracellular to periplasm), no gene assigned.
- Fe2+ [extracellular space] <-> Fe2+ [periplasm]. Iron (II) transport via diffusion (extracellular to periplasm), no gene assigned.
- D-Galactonate [extracellular space] <-> D-Galactonate [periplasm]. D-galactonate transport via diffusion (extracellular to periplasm), no gene assigned.
- Glycine [extracellular space] <-> Glycine [periplasm]. Glycine transport via diffusion (extracellular to periplasm), no gene assigned.
- Guanosine [extracellular space] <-> Guanosine [periplasm]. Guanosine transport via diffusion (extracellular to periplasm), no gene assigned.
- H2O [extracellular space] <-> H2O [periplasm]. H2O transport via diffusion (extracellular to periplasm), spontaneous (no gene).
- Hydrogen sulfide [extracellular space] <-> Hydrogen sulfide [periplasm]. H2s transport via diffusion (extracellular to periplasm), no gene assigned.
- L-Histidine [extracellular space] <-> L-Histidine [periplasm]. L-histidine transport via diffusion (extracellular to periplasm), no gene assigned.
- L-Lysine [extracellular space] <-> L-Lysine [periplasm]. L-lysine transport via diffusion (extracellular to periplasm), no gene assigned.
- Mn2+ [extracellular space] <-> Mn2+ [periplasm]. Manganese (Mn+2) transport via diffusion (extracellular to periplasm), no gene assigned.
- Ammonium [extracellular space] <-> Ammonium [periplasm]. Ammonia transport via diffusion (extracellular to periplasm), spontaneous (no gene).
- Nitrite [extracellular space] <-> Nitrite [periplasm]. Nitrite transport via diffusion (extracellular to periplasm), no gene assigned.
- Putrescine [extracellular space] <-> Putrescine [periplasm]. Putrescine transport via diffusion (extracellular to periplasm), no gene assigned.
- Pyruvate [extracellular space] <-> Pyruvate [periplasm]. Pyruvate transport via diffusion (extracellular to periplasm), no gene assigned.
- L-Serine [extracellular space] <-> L-Serine [periplasm]. L-serine transport via diffusion (extracellular to periplasm), no gene assigned.
- L-Threonine [extracellular space] <-> L-Threonine [periplasm]. L-threonine transport via diffusion (extracellular to periplasm), no gene assigned.
- Zinc [extracellular space] <-> Zinc [periplasm]. Zinc (Zn+2) transport via diffusion (extracellular to periplasm), no gene assigned.